Amino acid metabolism > biosynthesis > shikimate family > phenylalanine and tyrosine > arogenate dehydratase (ADT)
Oryza sativa ssp. japonica, MapMan bin assignment (PLAZA 5.0)

Identifier: 4.1.5.2.4
Parent bin: Amino acid metabolism > biosynthesis > shikimate family > phenylalanine and tyrosine

Genes assigned to this bin (7):
- LOC4347875 (arogenate dehydratase 3)
- LOC9268104 (arogenate dehydratase/prephenate dehydratase 1, chloroplastic)
- LOC4347877 (arogenate dehydratase 3)
- LOC4335756 (arogenate dehydratase/prephenate dehydratase 6, chloroplastic)
- LOC4332477 (arogenate dehydratase 2)
- LOC4344396 (arogenate dehydratase/prephenate dehydratase 2, chloroplastic)
- LOC4349157 (arogenate dehydratase/prephenate dehydratase 6, chloroplastic)
